MapMan bin: Nutrient uptake > sulfur assimilation
Species: Durio zibethinus
Database: MapMan bin assignment (PLAZA 5.0)
Identifier: 25.2
Parent bin: Nutrient uptake
Child terms with annotated genes: Nutrient uptake > sulfur assimilation > sulfate assimilation (14); Nutrient uptake > sulfur assimilation > sulfite detoxification (2)

Nutrient uptake > sulfur assimilation > sulfate assimilation (14):
- Duzib187G0930
- Duzib235G1449
- Duzib177G0513
- Duzib212G0748
- Duzib106G1802
- Duzib160G0896
- Duzib128G1240
- Duzib093G1668
- Duzib177G0855
- Duzib052G0566
- Duzib150G0611
- Duzib147G1052
- Duzib212G0652
- Duzib168G2249

Nutrient uptake > sulfur assimilation > sulfite detoxification (2):
Duzib147G0655, Duzib187G0941
